One subsystem of EMBL GEMs Luteimonas huabeiensis HB2, a genome-scale metabolic model of Luteimonas huabeiensis HB2: 5 reactions and 2 genes.
The model file names no subsystems; reactions are grouped by the subsystem or pathway that their identifiers have in BiGG, VMH, KEGG or MetaCyc, so a group may be only a fragment of its pathway.

1. 4 hydroxyphenylacetate 3 monooxygenase FADH2, EC 1.14.14.9
   FADH2 + O2 + 4-Hydroxyphenylacetate => FAD + H2O + 3-4-Dihydroxyphenylacetate  (cytosol)

2. 3 4 dihydroxyphenylacetate 2 3 dioxygenase, EC 1.13.11.15
   O2 + 3-4-Dihydroxyphenylacetate => H+ + 2-Hydroxy-5-carboxymethylmuconate-Semialdehyde  (cytosol)

3. 4 carboxy 2 hydroxymuconate 6 semialdehyde dehydrogenase, EC 1.2.1.60
   H2O + NAD+ + 2-Hydroxy-5-carboxymethylmuconate-Semialdehyde => 2 H+ + NADH + 5-Carboxymethyl-2-hydroxymuconate  (cytosol)
   Genes: WP_024890470.1

4. 5 carboxymethyl 2 hydroxymuconate delta isomerase, EC 5.3.3.10
   5-Carboxymethyl-2-hydroxymuconate => 5-Carboxy-2-oxohept-3-enedioate  (cytosol)

5. 5 carboxy 2 oxohept 3 enedioate decarboxylation
   H+ + 5-Carboxy-2-oxohept-3-enedioate => CO2 + 2-Hydroxyhepta-2-4-dienedioate  (cytosol)
   Genes: WP_024889471.1

Subsystem: 4 hydroxyphenylacetate catabolism